Streptomycin biosynthesis - Citrobacter freundii CFNIH1
KEGG pathway cfd00521
Organism: Citrobacter freundii CFNIH1 (Prokaryotes > Bacteria > Enterobacteria > Citrobacter)
Derived from the reference map by orthology, which does not show that the pathway is active here.
Class: Metabolism > Biosynthesis of other secondary metabolites

Streptomycin is an aminocyclitol-aminoglycoside antibiotic produced by Streptomyces griseus. Streptomycin consists of aminocyclitol (streptidine), 6-deoxyhexose (streptose), and N-methyl-L-glucosamine moieties, which are formed by independent biosynthetic pathways. All of the moieties are derived from D-glucose. The streptidine moiety is synthesized via myo-inositol, which is then oxidized at C-1 and transaminated to give scyllo-inosamine. After phosphorylation, the compound is transamidinated by arginine. The same procedure is repeated at the C-3 position. The streptose moiety is made from D-glucose via a dTDP-glucose pathway. The exact biosynthetic route for the N-methyl-L-glucosamine moiety is unknown, though the biosynthetic gene cluster have been proposed.

## dTDP-L-Rha biosynthesis, Glc-1P => dTDP-L-Rha (module M00793, partly present)
1. D-Glucose 1-phosphate => dTDP-glucose. dTTP + D-Glucose 1-phosphate <=> Diphosphate + dTDP-glucose (R02328, EC 2.7.7.24). Catalysed by glucose-1-phosphate thymidylyltransferase: CFNIH1_03900.
2. dTDP-glucose => dTDP-4-oxo-6-deoxy-D-glucose. dTDP-glucose <=> dTDP-4-oxo-6-deoxy-D-glucose + H2O (R06513, EC 4.2.1.46). Catalysed by dTDP-glucose 4,6-dehydratase: CFNIH1_03905.
3. dTDP-4-oxo-6-deoxy-D-glucose => dTDP-4-dehydro-beta-L-rhamnose. Reaction R06514. No gene is listed for this step.
4. dTDP-4-dehydro-beta-L-rhamnose => dTDP-L-rhamnose. Reaction R02777. No gene is listed for this step.

## Further reactions
D-Glucose 1-phosphate <=> D-Glucose 6-phosphate (R08639, EC 5.4.2.2). Catalysed by phosphoglucomutase: CFNIH1_13570.
1D-myo-Inositol 3-phosphate => myo-Inositol. 1D-myo-Inositol 3-phosphate + H2O <=> myo-Inositol + Orthophosphate (R01187, EC 3.1.3.25). Catalysed by myo-inositol-1(or 4)-monophosphatase: CFNIH1_24045.
D-Glucose => D-Glucose 6-phosphate. ATP + D-Glucose <=> ADP + D-Glucose 6-phosphate (R00299, EC 2.7.1.2). Catalysed by glucokinase: glk (CFNIH1_23380).

## Compounds on the reference map, across all species
D-Glucose; D-Glucose 6-phosphate; D-Glucose 1-phosphate; myo-Inositol; Streptomycin; dTDP-4-dehydro-beta-L-rhamnose; 2,4,6/3,5-Pentahydroxycyclohexanone; dTDP-glucose; Streptidine 6-phosphate; Streptomycin 6-phosphate; 1-Amino-1-deoxy-scyllo-inositol; Dihydrostreptomycin 6-phosphate; 1-Amino-1-deoxy-scyllo-inositol 4-phosphate; 1-Guanidino-1-deoxy-scyllo-inositol 4-phosphate; 1D-1-Guanidino-3-amino-1,3-dideoxy-scyllo-inositol; dTDP-L-rhamnose; dTDP-L-dihydrostreptose; 1D-myo-Inositol 3-phosphate; 1-Guanidino-1-deoxy-scyllo-inositol; 1D-1-Guanidino-1-deoxy-3-dehydro-scyllo-inositol; O-(1->4)-alpha-L-Dihydrostreptosyl-streptidine 6-phosphate; NDP-N-methyl-L-glucosamine; N1-Amidinostreptamine 6-phosphate; dTDP-4-oxo-6-deoxy-D-glucose

## Drugs
Streptomycin (INN)

## Related pathways
Polyketide sugar unit biosynthesis
